Organism: Rodentibacter genomosp. 1. Proteins placed by automatic annotation (unreviewed entries).

Sub-pathway: AMP from IMP
Step 1 of 2: adenylosuccinate synthase (EC 6.3.4.4). Genes: purA (BKK54_06150, A0A1V3J628)
  IMP + L-aspartate + GTP = N(6)-(1,2-dicarboxyethyl)-AMP + GDP + phosphate + 2 H(+) [RHEA:15753]
Step 2 of 2: adenylosuccinate lyase (EC 4.3.2.2). Genes: BKK54_03595 (A0A1V3J7B0)
  N(6)-(1,2-dicarboxyethyl)-AMP = fumarate + AMP [RHEA:16853]
  (2S)-2-[5-amino-1-(5-phospho-beta-D-ribosyl)imidazole-4-carboxamido]succinate = 5-amino-1-(5-phospho-beta-D-ribosyl)imidazole-4-carboxamide + fumarate [RHEA:23920]

Pathway: AMP biosynthesis via de novo pathway (purine metabolism) in Rodentibacter genomosp. 1.
